One subsystem of AGORA2 Lachnospiraceae nov ERR2230148, a genome-scale metabolic model of Lachnospiraceae nov ERR2230148, version 2.01: 13 reactions and 15 genes.
Reactions are grouped by the subsystem they have in other AGORA2 strains.

- L-aspartate + ATP -> 4-Phospho-L-aspartate + ADP in the cytoplasm. aspartate kinase, irreversible, encoded by ERR2230148.contigs.RAST.CDS.2311.
- L-Aspartate 4-semialdehyde + Nicotinamide adenine dinucleotide phosphate + hydrogenphosphate <-> 4-Phospho-L-aspartate + proton + Nicotinamide adenine dinucleotide phosphate - reduced in the cytoplasm. aspartate-semialdehyde dehydrogenase (EC 1.2.1.11), encoded by ERR2230148.contigs.RAST.CDS.2678. MetaNetX MNXR832.
- Dihydrolipolprotein + Nicotinamide adenine dinucleotide -> proton + Lipoylprotein + Nicotinamide adenine dinucleotide - reduced in the cytoplasm. glycine-cleavage complex (EC 1.8.1.4), encoded by ERR2230148.contigs.RAST.CDS.3152. MetaNetX MNXR2572.
- L-serine + 5,6,7,8-Tetrahydrofolate <-> Glycine + Water + 5,10-Methylenetetrahydrofolate in the cytoplasm. Glycine Hydroxymethyltransferase, Reversible (EC 2.1.2.1), encoded by ERR2230148.contigs.RAST.CDS.995. Rhea 15484; KEGG R00945; MetaNetX MNXR100142.
- L-homoserine + Nicotinamide adenine dinucleotide <-> L-Aspartate 4-semialdehyde + proton + Nicotinamide adenine dinucleotide - reduced in the cytoplasm. homoserine dehydrogenase (NADH) (EC 1.1.1.3), encoded by ERR2230148.contigs.RAST.CDS.2516. MetaNetX MNXR3044.
- L-homoserine + Nicotinamide adenine dinucleotide phosphate <-> L-Aspartate 4-semialdehyde + proton + Nicotinamide adenine dinucleotide phosphate - reduced in the cytoplasm. homoserine dehydrogenase (NADPH) (EC 1.1.1.3), encoded by ERR2230148.contigs.RAST.CDS.2516. MetaNetX MNXR3045.
- ATP + L-homoserine -> ADP + proton + O-phosphonato-L-homoserine(2-) in the cytoplasm. homoserine kinase (EC 2.7.1.39), encoded by ERR2230148.contigs.RAST.CDS.1573. Rhea 13988; KEGG R01771; MetaNetX MNXR100737.
- Water + O-phosphonato-L-homoserine(2-) -> hydrogenphosphate + L-threonine in the cytoplasm. Threonine Synthase (EC 4.2.3.1), encoded by ERR2230148.contigs.RAST.CDS.2427. KEGG R01466; MetaNetX MNXR104846.
- L-threonine -> Acetaldehyde + Glycine in the cytoplasm. Threonine aldolase, encoded by ERR2230148.contigs.RAST.CDS.1014.
- L-threonine -> 2-Oxobutanoate + Ammonium in the cytoplasm. L-Threonine Deaminase (EC 4.3.1.19), encoded by ERR2230148.contigs.RAST.CDS.3068. KEGG R00996; MetaNetX MNXR104714.
- 3-Phospho-D-glycerate + Nicotinamide adenine dinucleotide <-> 3-phosphonatooxypyruvate(3-) + proton + Nicotinamide adenine dinucleotide - reduced in the cytoplasm. 3-Phospho-D-glycerateNAD+ 2-oxidoreductase (EC 1.1.1.95), encoded by ERR2230148.contigs.RAST.CDS.1551 or ERR2230148.contigs.RAST.CDS.2448 or ERR2230148.contigs.RAST.CDS.790. MetaNetX MNXR4184.
- 3-phosphonatooxypyruvate(3-) + L-glutamate -> 2-Oxoglutarate + O-Phospho-L-serine in the cytoplasm. Phosphoserine Transaminase (EC 2.6.1.52), encoded by ERR2230148.contigs.RAST.CDS.789. Rhea 14332; KEGG R04173; MetaNetX MNXR103225.
- Water + O2 + Sarcosine -> formaldehyde + Glycine + Hydrogen peroxide in the cytoplasm. sarcosine oxidase (EC 1.5.3.1), encoded by unknown gene and (ERR2230148.contigs.RAST.CDS.308 or ERR2230148.contigs.RAST.CDS.309). MetaNetX MNXR4772.

Subsystem: Glycine, serine, alanine, and threonine metabolism